Organism: Sphingomonas guangdongensis. Proteins placed by automatic annotation (unreviewed entries).

Member: glucose-6-phosphate isomerase (EC 5.3.1.9). Genes: pgi (SAMN06297144_1304, A0A285QGH0)
  alpha-D-glucose 6-phosphate = beta-D-fructose 6-phosphate [RHEA:11816]
Member: triose-phosphate isomerase (EC 5.3.1.1). Genes: tpiA (SAMN06297144_2159, A0A285R054)
  D-glyceraldehyde 3-phosphate = dihydroxyacetone phosphate [RHEA:18585]
Member: phosphoenolpyruvate carboxykinase (ATP) (EC 4.1.1.49). Genes: pckA (SAMN06297144_2662, A0A285R085)
  oxaloacetate + ATP = phosphoenolpyruvate + ADP + CO2 [RHEA:18617]

Pathway: gluconeogenesis (carbohydrate biosynthesis) in Sphingomonas guangdongensis.
